Hydroxycinnamic acid serotonin amides biosynthesis

Organism: Arachis ipaensis
Source: Plant Reactome R-AIP-1119344; GO: obsolete serotonin biosynthetic process from L-tryptophan (GO:0006587)

Inferred computationally, by protein orthology, from the curated rice pathway; names of forms and residue numbers follow that pathway's proteins.

Part of: Secondary metabolism

Steps in order:

Reaction 1: Aromatic-L-amino-acid decarboxylase
Equation: L-Trp -> CO2 + tryptamine
Takes place in: cytosol
Catalyst: Homologues of Tryptophan decarboxylase (LOC_OS08G04560.1), aromatic-L-amino-acid decarboxylase activity (EC 4.1.1.28)
Where:
  L-Trp = L-tryptophan zwitterion
  Homologues of Tryptophan decarboxylase (LOC_OS08G04560.1) = any of Araip.23I46, Araip.EJ1UY, Araip.VYM6K
Next: step 2
Leads on, in another pathway, to: Strictosidine synthase (in Secologanin and strictosidine biosynthesis); tryptamine+H2O+O2->ammonia+indole acetaldehyde+H2O2 (in IAA biosynthesis I); tryptamine+O2+NADPH->N-hydroxyl-tryptamine+H2O+NADP+ (in IAA biosynthesis I)

Reaction 2: tryptamine+NAD(P)H+H++O2->serotonin+NAD(P)++H2
Equation: tryptamine + NAD(P)H + H+ + O2 -> 5HT + NAD(P)+ + H2
Takes place in: cytosol
Catalyst: Homologues of Tryptamine 5-hydroxylase (LOC_OS07G19210.1), oxidoreductase activity, acting on paired donors, with incorporation or reduction of molecular oxygen, NAD(P)H as one donor, and incorporation of one atom of oxygen (EC 1.14.13)
Where:
  NAD(P)H = any of NADH, NADPH
  5HT = serotonin(1+)
  NAD(P)+ = any of NAD+, NADP+
  H2 = dihydrogen
  Homologues of Tryptamine 5-hydroxylase (LOC_OS07G19210.1) = any of Araip.11WF7, Araip.N872L, Araip.7DT5A, Araip.41CUC, Araip.642G1, Araip.PV20X, Araip.BT3ZZ, Araip.44Q3I, Araip.RXK1S, Araip.Y4XCM, Araip.D77W5, Araip.RC1A3, Araip.13H0V, Araip.2714I, Araip.14ENN

Participating genes (18): Araip.11WF7, Araip.13H0V, Araip.14ENN, Araip.23I46, Araip.2714I, Araip.41CUC, Araip.44Q3I, Araip.642G1, Araip.7DT5A, Araip.BT3ZZ, Araip.D77W5, Araip.EJ1UY, Araip.N872L, Araip.PV20X, Araip.RC1A3, Araip.RXK1S, Araip.VYM6K, Araip.Y4XCM